Set: KEGG_LYCOPENE_CYCLASE_CRUP
Species: Populus trichocarpa
Database: PlantGSEA
Description: lycopene cyclase CruP

Genes (1):
Potri.014G156800
